Clusters of the STRING functional association network
Organism: Staphylococcus haemolyticus

Organic phosphonate transport, and Phosphate/phosphite/phosphonate ABC transporter, periplasmic binding protein: phnD_1, phnC, phnE, phnE-2, phnD_2
Mixed, incl. Peptidyl-serine acetylation, and Aminoglycoside phosphotransferase: AKC74968.1, AKC74969.1, rimL, AKC76917.1, AKC76918.1, AKC76919.1, AKC76920.1, AKC77006.1, AKC77167.1, AKC77194.1, AKC77252.1, AKC77291.1
Peptidyl-serine acetylation: rimL, AKC77167.1, AKC77194.1, AKC77252.1, AKC77291.1
Mixed, incl. AIG1 family, and 3-hydroxyacyl-CoA dehydrogenase, NAD binding domain: cmk, rpsA, engA, gpsA, AKC76186.1
Antiporter activity, and Integrase, catalytic domain: mnhA, mnhB_1, mnhC_1, mnhD_1, mnhE_1, mnhF_1, mnhG_1, mnhG_2, mnhF_2, mnhE_2, mnhD_2, mnhC_2, mnhB_2, mnh_A1, AKC76978.1, AKC76979.1, AKC76980.1, AKC77195.1, AKC77196.1, ndhF
Antiporter activity: mnhA, mnhB_1, mnhC_1, mnhD_1, mnhE_1, mnhF_1, mnhG_1, mnhG_2, mnhF_2, mnhE_2, mnhD_2, mnhC_2, mnhB_2, mnh_A1
Proton-conducting membrane transporter, and Na+/H+ antiporter subunit: mnhG_2, mnhE_2, mnhD_2, mnhB_2, mnh_A1
Sodium ion transport: mnhB_1, mnhC_1, mnhD_1, mnhF_1, mnhG_1
Mixed, incl. Symporter activity, and BCCT transporter family: AKC75078.1, betT_1, AKC75081.1, AKC75166.1, cudT, AKC75215.1, gbsA_2, betA, AKC75218.1, AKC75219.1, AKC75220.1, AKC75221.1, AKC75222.1, AKC75223.1, opuCA, opuCB, opuCC, opuCD, AKC75438.1, gltT, gltS, putP, crcB, AKC75891.1, AKC75893.1, AKC76290.1, opuD, mscL, AKC76877.1, proP, AKC77188.1, AKC77189.1
Mixed, incl. Symporter activity, and ABC-type glycine betaine transport system, substrate-binding domain: AKC75166.1, opuCA, opuCB, opuCC, opuCD, AKC75438.1, gltT, gltS, putP, crcB, AKC75891.1, AKC75893.1, AKC76290.1, mscL, AKC76877.1, AKC77188.1, AKC77189.1
ABC-type glycine betaine transport system, substrate-binding domain, and Modified amino acid transport: opuCA, opuCB, opuCC, opuCD, AKC76877.1
Symport, and Sodium:dicarboxylate symporter: gltT, gltS, putP, AKC76290.1, mscL, AKC77188.1
Mixed, incl. Betaine-aldehyde dehydrogenase activity, and BCCT transporter, conserved site: cudT, AKC75215.1, gbsA_2, betA, AKC75218.1, AKC75219.1, AKC75220.1, AKC75221.1, AKC75222.1, AKC75223.1, opuD, proP
Betaine-aldehyde dehydrogenase activity, and BCCT transporter, conserved site: cudT, AKC75215.1, gbsA_2, betA, opuD, proP
Mixed, incl. Amidohydrolase, and Heme catabolic process: AKC75218.1, AKC75219.1, AKC75220.1, AKC75221.1, AKC75222.1, AKC75223.1
Mostly uncharacterized, incl. Vicinal oxygen chelate (VOC) domain, and Nitroreductase: AKC74979.1, AKC74980.1, AKC74982.1, AKC74983.1, ywrO, AKC75024.1, AKC75025.1, AKC75027.1, AKC75028.1, AKC75052.1, AKC75053.1, AKC75054.1, AKC75055.1, AKC75056.1, AKC75057.1, sasF, azoR, AKC75174.1, AKC75321.1, AKC75325.1, AKC75326.1, AKC75327.1, AKC75328.1, AKC75357.1, AKC75358.1, AKC75359.1, argE_2, AKC75437.1, AKC75490.1, AKC75491.1, dauA, AKC75494.1, AKC75495.1, AKC75496.1, AKC75497.1, AKC75498.1, fabG_2, AKC75894.1, AKC75895.1, AKC75896.1, AKC75897.1, AKC75898.1, AKC76284.1, AKC76511.1, AKC76766.1, aroD, AKC76768.1, osmC, AKC76770.1, AKC77216.1, amnF
Mixed, incl. Vicinal oxygen chelate (VOC) domain, and Nitroreductase: AKC74979.1, AKC74980.1, AKC74982.1, AKC74983.1, ywrO, AKC75024.1, AKC75025.1, AKC75027.1, AKC75028.1, AKC75052.1, AKC75053.1, AKC75054.1, AKC75055.1, AKC75056.1, AKC75057.1, sasF, azoR, AKC75174.1, AKC75321.1, AKC75325.1, AKC75326.1, AKC75327.1, AKC75328.1, AKC75437.1, AKC75497.1, fabG_2, AKC76284.1, AKC76511.1, AKC76766.1, aroD, AKC76768.1, osmC, AKC76770.1, AKC77216.1, amnF
Mixed, incl. Vicinal oxygen chelate (VOC) domain, and NADPH-dependent FMN reductase: AKC74979.1, AKC74980.1, AKC74982.1, AKC74983.1, ywrO, AKC75052.1, AKC75053.1, AKC75054.1, AKC75055.1, AKC75056.1, AKC75057.1, sasF, azoR, AKC75174.1, AKC75321.1, AKC75325.1, AKC75326.1, AKC75327.1, AKC75328.1, AKC75497.1, fabG_2, AKC76284.1, AKC76511.1, AKC77216.1, amnF
Mixed, incl. Vicinal oxygen chelate (VOC) domain, and Dioxin degradation: AKC74979.1, AKC74980.1, AKC74982.1, AKC74983.1, AKC75321.1, AKC75325.1, AKC75326.1, AKC75327.1, AKC75328.1, AKC75497.1, AKC76284.1, AKC76511.1, AKC77216.1, amnF
Dioxygenase, and FMN-binding split barrel: AKC75325.1, AKC75326.1, AKC75327.1, AKC75328.1, AKC75497.1
Mixed, incl. Peptidase complex, and Peptidase M50: rseP, cdsA, uppS, frr, smbA, codY, hslU, clpQ, xerC, gid
Mixed, incl. Nitroreductase, and Dioxin degradation: AKC74979.1, AKC74980.1, AKC74982.1, AKC74983.1, AKC77216.1, amnF
Mixed, incl. Peptidase M50, and Cytidylyltransferase activity: rseP, cdsA, uppS, frr, smbA
Mixed, incl. NADPH-dependent FMN reductase, and CAAX-box protein processing: ywrO, AKC75052.1, AKC75053.1, AKC75054.1, AKC75055.1, AKC75056.1, AKC75057.1, sasF, azoR, AKC75174.1, fabG_2
NADPH-dependent FMN reductase, and Secretion: ywrO, AKC75056.1, sasF, azoR, AKC75174.1, fabG_2
CAAX-box protein processing, and Helix_turn_helix, mercury resistance: AKC75052.1, AKC75053.1, AKC75054.1, AKC75055.1, AKC75057.1
Mixed, incl. Helix_turn_helix multiple antibiotic resistance protein, and OsmC/Ohr family: AKC75028.1, AKC75437.1, AKC76766.1, aroD, AKC76768.1, osmC, AKC76770.1
Mixed, incl. Sulfate permease family, and Zinc-finger of transposase IS204/IS1001/IS1096/IS1165: AKC75490.1, AKC75491.1, dauA, AKC75494.1, AKC75495.1, AKC75496.1, AKC75498.1, AKC75894.1, AKC75895.1, AKC75896.1, AKC75897.1, AKC75898.1
Mixed, incl. ComK protein, and Mannosyl-glycoprotein endo-beta-N-acetylglucosaminidase: AKC75491.1, AKC75894.1, AKC75895.1, AKC75896.1, AKC75897.1
Sulfate permease family, and Na+/H+ antiporter family: dauA, AKC75494.1, AKC75495.1, AKC75496.1, AKC75498.1
Mixed, incl. Threonine/Serine exporter, ThrE, and Acetyltransferase (GNAT) domain: AKC74927.1, yjaB_1, AKC74938.1, AKC74939.1, AKC74940.1, AKC74941.1, telA, xpaC, AKC76249.1, cspA, AKC76854.1, yjjP_1, AKC76856.1, AKC77027.1, AKC77028.1, AKC77029.1, yjjP_2, AKC77054.1, yvbK, AKC77169.1, AKC77171.1, yjaB_2, AKC77226.1, AKC77227.1
Mixed, incl. Threonine/Serine exporter, ThrE, and Acetyltransferase (GNAT) domain: AKC74927.1, yjaB_1, telA, xpaC, AKC76249.1, cspA, AKC76854.1, yjjP_1, AKC76856.1, yjjP_2, AKC77054.1, yvbK, AKC77169.1, AKC77171.1, yjaB_2, AKC77226.1, AKC77227.1
Threonine/Serine exporter, ThrE: AKC76854.1, yjjP_1, AKC76856.1, yjjP_2, AKC77054.1
Peptidase complex, and DNA integration: codY, hslU, clpQ, xerC, gid
Acetyltransferase (GNAT) domain, and Integron-associated effector binding protein: yvbK, AKC77171.1, yjaB_2, AKC77226.1, AKC77227.1
Mostly uncharacterized, incl. Heavy metal-associated domain superfamily, and Response to arsenic-containing substance: cadD_1, cadX_1, arsC_1, arsB_1, arsR, AKC74918.1, AKC74922.1, copA_1, AKC74924.1, cadD_2, cadX_2, arsC_2, arsB_2, arsB_3, AKC75101.1, AKC75108.1, AKC75125.1, AKC75126.1, AKC75160.1, AKC75254.1, AKC75256.1, merP_1, copA_2, AKC75277.1, AKC75278.1, AKC75279.1, AKC75390.1, yagU, AKC75407.1, AKC75703.1, csoR_1, AKC75706.1, AKC75707.1, AKC75708.1, rep_1, rep_2, zupT, repB, AKC77016.1, AKC77018.1, AKC77023.1, AKC77024.1, AKC77032.1, cadD_3, cadX_3, AKC77225.1, qacR, AKC77243.1, repA, AKC77245.1, AKC77246.1, AKC77253.1, merP_2, copA_3, csoR_2, AKC77257.1, czrB_2, fabI_2, AKC77260.1
Mixed, incl. Heavy metal-associated domain superfamily, and Response to arsenic-containing substance: cadD_1, cadX_1, arsC_1, arsB_1, arsR, AKC74918.1, copA_1, AKC74924.1, cadD_2, cadX_2, arsC_2, arsB_2, arsB_3, merP_1, copA_2, AKC75277.1, AKC75278.1, AKC75279.1, AKC75407.1, AKC75703.1, csoR_1, AKC75706.1, AKC75707.1, AKC75708.1, zupT, AKC77032.1, cadD_3, cadX_3, AKC77253.1, merP_2, copA_3, csoR_2, AKC77257.1, czrB_2
Mixed, incl. Heavy metal-associated domain superfamily, and Metal-sensitive transcriptional repressor: copA_1, AKC74924.1, merP_1, copA_2, AKC75277.1, AKC75278.1, AKC75279.1, AKC75407.1, AKC75703.1, csoR_1, AKC75706.1, AKC75707.1, AKC75708.1, zupT, AKC77253.1, merP_2, copA_3, csoR_2, AKC77257.1, czrB_2
Mixed, incl. Copper ion transport, and Cation efflux family: copA_1, AKC74924.1, merP_1, copA_2, AKC75277.1, AKC75278.1, AKC75279.1, AKC75407.1, zupT, AKC77253.1, merP_2, copA_3, csoR_2, AKC77257.1, czrB_2
Copper ion transport, and Sulfuric ester hydrolase activity: copA_1, AKC74924.1, merP_1, copA_2, zupT, AKC77253.1, merP_2, copA_3, csoR_2, AKC77257.1
